Pathway: Citrate cycle (TCA cycle) - Pantoea jilinensis
KEGG pathway pji00020
Organism: Pantoea jilinensis (Prokaryotes > Bacteria > Enterobacteria > Pantoea)
Genes are placed on KEGG's reference pathway by orthology. The organism may not use every step.
Only part of this genome's gene assignments is listed here.
Class: Metabolism > Carbohydrate metabolism

Citrate cycle, second carbon oxidation, 2-oxoglutarate => oxaloacetate (module M00011, complete in this genome):
(1) 2-Oxoglutarate + Enzyme N6-(lipoyl)lysine => [Dihydrolipoyllysine-residue succinyltransferase] S-succinyldihydrolipoyllysine. 2-Oxoglutarate + Thiamin diphosphate <=> 3-Carboxy-1-hydroxypropyl-ThPP + CO2 (R00621, EC 1.2.4.2). Catalysed by 2-oxoglutarate dehydrogenase E1 component: sucA (KTJ90_13670). Then: 3-Carboxy-1-hydroxypropyl-ThPP + Enzyme N6-(lipoyl)lysine <=> [Dihydrolipoyllysine-residue succinyltransferase] S-succinyldihydrolipoyllysine + Thiamin diphosphate (R03316, EC 1.2.4.2). Catalysed by 2-oxoglutarate dehydrogenase E1 component: sucA. Alternatively: 2-Oxoglutarate + Enzyme N6-(lipoyl)lysine <=> [Dihydrolipoyllysine-residue succinyltransferase] S-succinyldihydrolipoyllysine + CO2 (R01700, EC 1.2.4.2). Catalysed by 2-oxoglutarate dehydrogenase E1 component: sucA.
(2) [Dihydrolipoyllysine-residue succinyltransferase] S-succinyldihydrolipoyllysine <=> Succinyl-CoA + Enzyme N6-(dihydrolipoyl)lysine. Succinyl-CoA + Enzyme N6-(dihydrolipoyl)lysine <=> CoA + [Dihydrolipoyllysine-residue succinyltransferase] S-succinyldihydrolipoyllysine (R02570, EC 2.3.1.61). Catalysed by 2-oxoglutarate dehydrogenase E2 component (dihydrolipoamide succinyltransferase): odhB (KTJ90_13665).
(3) Enzyme N6-(dihydrolipoyl)lysine <=> Enzyme N6-(lipoyl)lysine. Enzyme N6-(dihydrolipoyl)lysine + NAD+ <=> Enzyme N6-(lipoyl)lysine + NADH + H+ (R07618, EC 1.8.1.4). Catalysed by dihydrolipoyl dehydrogenase: lpdA (KTJ90_15710).
(4) Succinyl-CoA <=> Succinate. ATP + Succinate + CoA <=> ADP + Orthophosphate + Succinyl-CoA (R00405, EC 6.2.1.5). Catalysed by succinyl-CoA synthetase alpha subunit: sucD (KTJ90_13655); succinyl-CoA synthetase beta subunit: sucC (KTJ90_13660).
(5) Succinate <=> Fumarate. Quinone + Succinate <=> Hydroquinone + Fumarate (R02164, EC 1.3.5.1). Catalysed by succinate dehydrogenase flavoprotein subunit: sdhA (KTJ90_13680); succinate dehydrogenase cytochrome b subunit: sdhC (KTJ90_13690); succinate dehydrogenase membrane anchor subunit: sdhD (KTJ90_13685).
(6) Fumarate <=> (S)-Malate. (S)-Malate <=> Fumarate + H2O (R01082, EC 4.2.1.2). Catalysed by fumarate hydratase, class II: fumC (KTJ90_10140).
(7) (S)-Malate => Oxaloacetate. (S)-Malate + NAD+ <=> Oxaloacetate + NADH + H+ (R00342, EC 1.1.1.37). Catalysed by malate dehydrogenase: mdh (KTJ90_02475). Alternatively: (S)-Malate + Quinone <=> Oxaloacetate + Hydroquinone (R00361, EC 1.1.5.4). Catalysed by malate dehydrogenase (quinone): mqo (KTJ90_01055), mqo (KTJ90_20655).

Citrate cycle, first carbon oxidation, oxaloacetate => 2-oxoglutarate (module M00010, complete in this genome):
(1) Oxaloacetate + Acetyl-CoA <=> Citrate. Reaction R00351.
(2) Citrate <=> Isocitrate. Citrate <=> cis-Aconitate + H2O (R01325, EC 4.2.1.3). Catalysed by aconitate hydratase 2 / 2-methylisocitrate dehydratase: acnB (KTJ90_15680); aconitate hydratase A / 2-methylisocitrate dehydratase: acnA (KTJ90_09055). Then: Isocitrate <=> cis-Aconitate + H2O (R01900, EC 4.2.1.3). Catalysed by aconitate hydratase 2 / 2-methylisocitrate dehydratase: acnB; aconitate hydratase A / 2-methylisocitrate dehydratase: acnA. Alternatively: Citrate <=> Isocitrate (R01324, EC 4.2.1.3). Catalysed by aconitate hydratase 2 / 2-methylisocitrate dehydratase: acnB; aconitate hydratase A / 2-methylisocitrate dehydratase: acnA.
(3) Isocitrate => 2-Oxoglutarate. Isocitrate + NADP+ <=> Oxalosuccinate + NADPH + H+ (R01899, EC 1.1.1.42). Catalysed by isocitrate dehydrogenase: icd (KTJ90_11830). Then: Oxalosuccinate <=> 2-Oxoglutarate + CO2 (R00268, EC 1.1.1.42). Catalysed by isocitrate dehydrogenase: icd. Alternatively: Isocitrate + NADP+ <=> 2-Oxoglutarate + CO2 + NADPH + H+ (R00267, EC 1.1.1.42). Catalysed by isocitrate dehydrogenase: icd.

Pyruvate oxidation, pyruvate => acetyl-CoA (module M00307, complete in this genome):
(1) Pyruvate + Thiamin diphosphate => 2-(alpha-Hydroxyethyl)thiamine diphosphate. Pyruvate + Thiamin diphosphate <=> 2-(alpha-Hydroxyethyl)thiamine diphosphate + CO2 (R00014, EC 1.2.4.1). Catalysed by pyruvate dehydrogenase E1 component: aceE (KTJ90_15720).
(2) 2-(alpha-Hydroxyethyl)thiamine diphosphate + Enzyme N6-(lipoyl)lysine <=> [Dihydrolipoyllysine-residue acetyltransferase] S-acetyldihydrolipoyllysine + Thiamin diphosphate (R03270, EC 1.2.4.1). Catalysed by pyruvate dehydrogenase E1 component: aceE.
(3) [Dihydrolipoyllysine-residue acetyltransferase] S-acetyldihydrolipoyllysine <=> Acetyl-CoA + Enzyme N6-(dihydrolipoyl)lysine. Acetyl-CoA + Enzyme N6-(dihydrolipoyl)lysine <=> CoA + [Dihydrolipoyllysine-residue acetyltransferase] S-acetyldihydrolipoyllysine (R02569, EC 2.3.1.12). Catalysed by pyruvate dehydrogenase E2 component (dihydrolipoyllysine-residue acetyltransferase): aceF (KTJ90_15715).
* Alternative to steps 1-3: Pyruvate => Acetyl-CoA. Pyruvate + CoA + NAD+ <=> Acetyl-CoA + CO2 + NADH + H+ (R00209, EC 1.2.1.104). Catalysed by pyruvate dehydrogenase E1 component: aceE; dihydrolipoyl dehydrogenase: lpdA; pyruvate dehydrogenase E2 component (dihydrolipoyllysine-residue acetyltransferase): aceF.
(4) Enzyme N6-(dihydrolipoyl)lysine <=> Enzyme N6-(lipoyl)lysine. Reaction R07618 (lpdA), as in step 3 of module M00011.

Further reactions:
* Oxaloacetate => Phosphoenolpyruvate. ATP + Oxaloacetate <=> ADP + Phosphoenolpyruvate + CO2 (R00341, EC 4.1.1.49). Catalysed by phosphoenolpyruvate carboxykinase (ATP): pckA (KTJ90_01785).

Modules complete in this genome:
* Citrate cycle, first carbon oxidation, oxaloacetate => 2-oxoglutarate (M00010)
* Citrate cycle, second carbon oxidation, 2-oxoglutarate => oxaloacetate (M00011)
* Gluconeogenesis, oxaloacetate => fructose-6P (M00003)
* Pyruvate oxidation, pyruvate => acetyl-CoA (M00307)
